Menaquinone biosynthesis in Porphyromonas gingivalis ATCC 33277

Class: Quinol/quinone metabolism. Proteins placed by automatic annotation (unreviewed entries).

Sub-pathway: menaquinol from 1,4-dihydroxy-2-naphthoate
Step 1 of 2: 1,4-dihydroxy-2-naphthoate polyprenyltransferase (EC 2.5.1.74). Genes: menA (PGN_0101, B2RGX5), menA (PGN_1273, B2RK97)
  an all-trans-polyprenyl diphosphate + 1,4-dihydroxy-2-naphthoate + H(+) = a 2-demethylmenaquinol + CO2 + diphosphate [RHEA:26478]
